Methylglyoxal degradation in Grimontia marina

Class: Secondary metabolite metabolism. Proteins placed by automatic annotation (unreviewed entries).

Sub-pathway: (R)-lactate from methylglyoxal
Step 1 of 2: lactoylglutathione lyase (EC 4.4.1.5). Genes: gloA_1 (GMA8713_01847, A0A128F591)
  (R)-S-lactoylglutathione = methylglyoxal + glutathione [RHEA:19069]
Step 2 of 2: hydroxyacylglutathione hydrolase (EC 3.1.2.6). Genes: gloB_1 (GMA8713_02454, A0A128F8E2)
  an S-(2-hydroxyacyl)glutathione + H2O = a 2-hydroxy carboxylate + glutathione + H(+) [RHEA:21864]
